Organism: Setaria viridis
Source: MapMan bin assignment (PLAZA 5.0)

Genes assigned to this bin (1):
- LOC117837169 (serine/threonine-protein kinase RIPK)

MapMan bin: External stimuli response > pathogen > effector-triggered immunity (ETI) network > RIN4-RPM1 immune signalling > RIN4-protein kinase (RIPK)
Identifier: 26.9.2.2.3
Parent bin: External stimuli response > pathogen > effector-triggered immunity (ETI) network > RIN4-RPM1 immune signalling
